Organism: Streptomyces capillispiralis. Proteins placed by automatic annotation (unreviewed entries).

Sub-pathway: (R)-pantoate from 3-methyl-2-oxobutanoate
Step 1 of 2: 3-methyl-2-oxobutanoate hydroxymethyltransferase (EC 2.1.2.11). Genes: panB (FHX78_115008, A0A561TLR6)
  (6R)-5,10-methylene-5,6,7,8-tetrahydrofolate + 3-methyl-2-oxobutanoate + H2O = 2-dehydropantoate + (6S)-5,6,7,8-tetrahydrofolate [RHEA:11824]
Step 2 of 2: 2-dehydropantoate 2-reductase (EC 1.1.1.169). Genes: FHX78_114745 (A0A561TKT2)
  (R)-pantoate + NADP(+) = 2-dehydropantoate + NADPH + H(+) [RHEA:16233]

Sub-pathway: beta-alanine from L-aspartate
Step 1 of 1: aspartate 1-decarboxylase (EC 4.1.1.11). Genes: panD (FHX78_11520, A0A561T913)
  L-aspartate + H(+) = beta-alanine + CO2 [RHEA:19497]

Sub-pathway: (R)-pantothenate from (R)-pantoate and beta-alanine
Step 1 of 1: pantoate--beta-alanine ligase (AMP-forming) (EC 6.3.2.1). Genes: panC (FHX78_113053, A0A561TG76)
  (R)-pantoate + beta-alanine + ATP = (R)-pantothenate + AMP + diphosphate + H(+) [RHEA:10912]

Pathway: (R)-pantothenate biosynthesis (cofactor biosynthesis) in Streptomyces capillispiralis.
